A KEGG organism pathway
Organism: Arthrobacter oryzae (Prokaryotes > Bacteria > Actinomycetota > Arthrobacter)
Projected from a reference pathway through KEGG orthologs, so not all of it need apply to this organism.

Reactions:
  2,5-Dioxopentanoate => 2-Oxoglutarate. 2,5-Dioxopentanoate + NADP+ + H2O <=> 2-Oxoglutarate + NADPH + H+ (R00264, EC 1.2.1.26). Catalysed by 2,5-dioxopentanoate dehydrogenase: Q8Z05_08185.
  D-Arginine => 5-Guanidino-2-oxopentanoate. D-Arginine + Acceptor + H2O <=> 5-Guanidino-2-oxopentanoate + Ammonia + Reduced acceptor (R11018, EC 1.4.99.6). Catalysed by D-arginine dehydrogenase: Q8Z05_14400.
  D-Arginine => D-Ornithine. D-Arginine + H2O <=> D-Ornithine + Urea (R02458, EC 3.5.3.10). Catalysed by guanidinobutyrase / D-arginase: speB (Q8Z05_12240).
  L-Alanine <=> D-Alanine (R00401, EC 5.1.1.1). Catalysed by alanine racemase: alr (Q8Z05_01340), alr (Q8Z05_13400).
  D-Alanine => D-Alanyl-D-alanine. ATP + 2 D-Alanine <=> ADP + Orthophosphate + D-Alanyl-D-alanine (R01150, EC 6.3.2.4). Catalysed by D-alanine-D-alanine ligase: Q8Z05_20710.
  D-Glutamine => D-Glutamate. D-Glutamine + H2O <=> D-Glutamate + Ammonia (R01579, EC 3.5.1.2). Catalysed by glutaminase: Q8Z05_04675; phosphoribosylformylglycinamidine synthase subunit PurQ / glutaminase: purQ (Q8Z05_10705).
  D-Glutamate => UDP-N-acetylmuramoyl-L-alanyl-D-glutamate. ATP + UDP-N-acetylmuramoyl-L-alanine + D-Glutamate <=> ADP + Orthophosphate + UDP-N-acetylmuramoyl-L-alanyl-D-glutamate (R02783, EC 6.3.2.9). Catalysed by UDP-N-acetylmuramoylalanine--D-glutamate ligase: murD (Q8Z05_15625).
  N-Acetyl-D-glutamate <=> N-Acetyl-L-glutamate (R13097, EC 5.1.1.25). Catalysed by L-Ala-D/L-Glu epimerase / N-acetyl-D-glutamate racemase: Q8Z05_21355.
  L-Glutamate <=> D-Glutamate (R00260, EC 5.1.1.3). Catalysed by glutamate racemase: murI (Q8Z05_21090).
  LL-2,6-Diaminoheptanedioate <=> meso-2,6-Diaminoheptanedioate (R02735, EC 5.1.1.7). Catalysed by diaminopimelate epimerase: dapF (Q8Z05_15085).
  meso-2,6-Diaminoheptanedioate => L-Lysine. meso-2,6-Diaminoheptanedioate <=> L-Lysine + CO2 (R00451, EC 4.1.1.20). Catalysed by diaminopimelate decarboxylase: lysA (Q8Z05_21295).

Name of this pathway: D-Amino acid metabolism - Arthrobacter oryzae
KEGG pathway aod00470
Class: Metabolism > Metabolism of other amino acids
